# Carbon fixation pathways in prokaryotes - Photorhabdus akhurstii
KEGG pathway pakh00720
Organism: Photorhabdus akhurstii (Prokaryotes > Bacteria > Enterobacteria > Photorhabdus)
Genes are placed on KEGG's reference pathway by orthology. The organism may not use every step.
Class: Metabolism > Energy metabolism

Carbon fixation is an important pathway for autotrophs living in various environments. Plants and cyanobacteria fix CO2 as organic compounds using solar energy mainly by the reductive pentose phosphate cycle (also called Calvin cycle, Calvin-Benson cycle, or Calvin-Benson-Bassham cycle). There are, at least, five additional carbon fixation pathways known to exist in autotrophic bacteria and archaea, which differ in reducing compounds, energy source, and oxygen sensitivity of enzymes. (i) The reductive citric acid cycle (Arnon-Buchanan cycle) is found in microaerophiles and anaerobes, such as green sulfur bacteria. In one complete turn of this cycle, four molecules of CO2 are fixed by the enzymes that are sensitive to oxygen, resulting in the production of one molecule of oxaloacetate, which is itself an intermediate of the cycle. (ii) The reductive acetyl-CoA pathway (Wood-Ljungdahl pathway) is found in strictly anaerobic bacteria and archaea (Proteobacteria, Planctomycetes, Spirochaetes, and Euryarchaeota), some of which are methane-forming. A bifunctional enzyme, carbon monoxide dehydrogenase/acetyl-CoA synthase, catalyzes the reactions from CO2 to CO and from CO2 to a methyl group, and then to generate acetyl-CoA. (iii) The 3-hydroxypropionate bicycle is found in some green non-sulphur bacteria of the family Chloroflexaceae. In one complete turn of this bicycle, three molecules of bicarbonate are converted into one molecule of pyruvate. In addition, this bicycle provides the secondary benefit of useful intermediates for biosynthesis: acetyl-CoA, glyoxylate, and succinyl-CoA. (iv) The hydroxypropionate-hydroxybutyrate cycle is found in aerobic Crenarchaeota, Acidianus, Metallosphaera, and Sulfolobales. Some of the intermediates and the carboxylation reactions are the same as in the 3-hydroxypropionate bicycle. One complete turn of this cycle generates two molecules of acetyl-CoA, one of which is reutilized in the the cycle and the other is removed for cell material biosynthesis. (v) The dicarboxylate-hydroxybutyrate cycle was named after its intermediates: succinate (a kind of dicarboxylate) and hydroxybutyrate. This cycle has been found only in Ignicoccus hospitals, a strictly anaerobic hyperthermophilic archaea. Recent genome study suggests that this cycle may exist in Desulfurococcales (to which Ignicoccus belongs) and Thermoproteales (a taxon close to the origin of archaea). The first half of the cycle, from acetyl-CoA to succinate-CoA, corresponds to the reductive citric acid cycle and the latter half of the cycle, from succinate-CoA to two molecules of acetyl-CoA, corresponds to the hydroxypropionate-hydroxybutyrate cycle.

Reactions
Succinate <=> Fumarate. Quinone + Succinate <=> Hydroquinone + Fumarate (R02164, EC 1.3.5.1). Catalysed by succinate dehydrogenase flavoprotein subunit: B0X70_07330; succinate dehydrogenase iron-sulfur subunit: sdhB (B0X70_07335); succinate dehydrogenase cytochrome b subunit: B0X70_07320; succinate dehydrogenase membrane anchor subunit: B0X70_07325; succinate dehydrogenase flavoprotein subunit: B0X70_20965; succinate dehydrogenase iron-sulfur subunit: B0X70_20970; succinate dehydrogenase subunit C: B0X70_20975.
Fumarate <=> (S)-Malate. (S)-Malate <=> Fumarate + H2O (R01082, EC 4.2.1.2). Catalysed by fumarate hydratase, class II: B0X70_12135.
Pyruvate => Phosphoenolpyruvate. ATP + Pyruvate + H2O <=> AMP + Phosphoenolpyruvate + Orthophosphate (R00199, EC 2.7.9.2). Catalysed by pyruvate, water dikinase: B0X70_13360.
Oxaloacetate => (S)-Malate. (S)-Malate + NAD+ <=> Oxaloacetate + NADH + H+ (R00342, EC 1.1.1.37). Catalysed by malate dehydrogenase: B0X70_22900.

Modules complete in this genome
Phosphate acetyltransferase-acetate kinase pathway, acetyl-CoA => acetate (M00579)
